MapMan bin: Protein biosynthesis > ribosome biogenesis > rRNA biosynthesis > ITS2 rRNA removal > rRNA processing factor (APUM24)
Species: Brassica oleracea
Database: MapMan bin assignment (PLAZA 5.0)
Identifier: 17.1.1.9.3
Parent bin: Protein biosynthesis > ribosome biogenesis > rRNA biosynthesis > ITS2 rRNA removal

Genes assigned to this bin (3):
- BolC5t30856H
- BolC5t33706H
- BolC9t56162H
